Pathway: Fluorobenzoate degradation - Mycolicibacterium crocinum
KEGG pathway mcro00364
Organism: Mycolicibacterium crocinum (Prokaryotes > Bacteria > Actinomycetota > Mycolicibacterium)
Derived from the reference map by orthology, which does not show that the pathway is active here.
Class: Metabolism > Xenobiotics biodegradation and metabolism

Reactions
Bromoxynil => 3,5-Dibromo-4-hydroxybenzamide. Bromoxynil + H2O <=> 3,5-Dibromo-4-hydroxybenzamide (R07780, EC 4.2.1.84). Catalysed by nitrile hydratase subunit alpha: nthA (MI149_06230); nitrile hydratase subunit beta: nthB (MI149_06225).
5-Fluoromuconolactone => 2-Maleylacetate. 5-Fluoromuconolactone + H2O <=> 2-Maleylacetate + Hydrofluoric acid (R08120, EC 3.1.1.45). Catalysed by carboxymethylenebutenolidase: MI149_16720, MI149_20610, MI149_06330, MI149_12100.
4-Fluoromuconolactone => 2-Maleylacetate. 4-Fluoromuconolactone + H2O <=> 2-Maleylacetate + Hydrofluoric acid (R08121, EC 3.1.1.45). Catalysed by carboxymethylenebutenolidase: MI149_16720, MI149_20610, MI149_06330, MI149_12100.

Compounds on the reference map, across all species
Catechol; 2-Maleylacetate; 2-Chlorobenzoate; 2-Fluorobenzoate; 3-Fluorobenzoate; 4-Chlorobenzoate; 4-Fluorobenzoate; 4-Fluorobenzoyl-CoA; 4-Hydroxybenzoyl-CoA; 3,5-Dibromo-4-hydroxybenzoate; Bromoxynil; 4-Chlorobenzoyl-CoA; 2,4-Dichlorobenzoate; 2,4-Dichlorobenzoyl-CoA; Fluorobenzene; 3,5-Dibromo-4-hydroxybenzamide; 2,6-Dibromophenol; 2,6-Dibromohydroquinone; 2-Bromomaleylacetate; 3-Fluorocatechol; 4-Fluorocatechol; 3-Fluoro-cis,cis-muconate; 2-Fluoro-cis,cis-muconate; 4-Fluoromuconolactone; 5-Fluoromuconolactone; 3-Fluorocyclohexadiene-cis,cis-1,2-diol-1-carboxylate; 5-Fluorocyclohexadiene-cis,cis-1,2-diol-1-carboxylate; 4-Fluorocyclohexadiene-cis,cis-1,2-diol-1-carboxylate; 6-Fluorocyclohexadiene-cis,cis-1,2-diol-1-carboxylate; 2-Fluorocyclohexadiene-cis,cis-1,2-diol-1-carboxylate; 4-Fluorocyclohexadiene-cis,cis-1,2-diol; 1-Fluorocyclohexadiene-cis,cis-1,2-diol

Related pathways
Benzoate degradation; Dioxin degradation
